Organism: Trifolium pratense
Source: MapMan bin assignment (PLAZA 5.0)

Molybdenum cofactor biosynthesis (8):
TPR.G16148 TPR.G1188 TPR.G4803 TPR.G4075 TPR.G11957 TPR.G11692 TPR.G26509 TPR.G34170

FMN/FAD biosynthesis (15):
TPR.G10693, TPR.G12835, TPR.G14634, TPR.G17001, TPR.G18090, TPR.G18229, TPR.G2833, TPR.G28449, TPR.G31246, TPR.G32422, TPR.G34264, TPR.G36995, TPR.G4059, TPR.G5313, TPR.G9490

Iron-sulfur cluster assembly machinery (49):
TPR.G10412, TPR.G13098, TPR.G14598, TPR.G15393, TPR.G15395, TPR.G16895, TPR.G17447, TPR.G18583, TPR.G18837, TPR.G18859, TPR.G19456, TPR.G19472, TPR.G19532, TPR.G21244, TPR.G214, TPR.G2150, TPR.G2175, TPR.G2179, TPR.G22284, TPR.G23092, TPR.G23489, TPR.G25318, TPR.G25446, TPR.G27227, TPR.G27717,
TPR.G28859, TPR.G30220, TPR.G30544, TPR.G31450, TPR.G32192, TPR.G32324, TPR.G32642, TPR.G33439, TPR.G34242, TPR.G37491, TPR.G39070, TPR.G4072, TPR.G4681, TPR.G6596, TPR.G7828, TPR.G7847, TPR.G8526, TPR.G8739, TPR.G9053, TPR.G9101, TPR.G9244, TPR.G957, TPR.G9733, TPR.G9901

Tetrapyrrol biosynthesis (26):
TPR.G10521 TPR.G11039 TPR.G11683 TPR.G12169 TPR.G1255 TPR.G12901 TPR.G13674 TPR.G13755 TPR.G13952 TPR.G14069 TPR.G16047 TPR.G16913 TPR.G17355 TPR.G24245 TPR.G27034 TPR.G28696 TPR.G29997 TPR.G3061 TPR.G31372 TPR.G31621 TPR.G33976 TPR.G35178 TPR.G3588 TPR.G35901 TPR.G38501
TPR.G38706

Chlorophyll (35):
TPR.G975, TPR.G22736, TPR.G18666, TPR.G24008, TPR.G12963, TPR.G9248, TPR.G36804, TPR.G10615, TPR.G16625, TPR.G23197, TPR.G36604, TPR.G11730, TPR.G38997, TPR.G25646, TPR.G7833, TPR.G23891, TPR.G29485, TPR.G35643, TPR.G14604, TPR.G37864, TPR.G7382, TPR.G6310, TPR.G14573, TPR.G13816, TPR.G35446,
TPR.G16264, TPR.G25791, TPR.G11795, TPR.G32760, TPR.G19566, TPR.G1530, TPR.G34236, TPR.G19819, TPR.G30048, TPR.G36603

Phylloquinone biosynthesis (9):
TPR.G13095, TPR.G20626, TPR.G20819, TPR.G22385, TPR.G24814, TPR.G26348, TPR.G35344, TPR.G5572, TPR.G5641

Lipoic acid biosynthesis (4):
TPR.G12442, TPR.G21143, TPR.G21549, TPR.G35551

Thiamine pyrophosphate biosynthesis (6):
TPR.G11296, TPR.G13280, TPR.G17446, TPR.G2082, TPR.G26625, TPR.G9643

S-adenosyl methionine (SAM) cycle (7):
TPR.G25381, TPR.G32802, TPR.G12570, TPR.G4081, TPR.G35368, TPR.G11273, TPR.G11821

A biosynthesis (11):
TPR.G15281, TPR.G28287, TPR.G19629, TPR.G26798, TPR.G9596, TPR.G37181, TPR.G11769, TPR.G28294, TPR.G25314, TPR.G32957, TPR.G2405

Tetrahydrofolate (34):
TPR.G22229, TPR.G32203, TPR.G30222, TPR.G33293, TPR.G23384, TPR.G10403, TPR.G1941, TPR.G29259, TPR.G39968, TPR.G25524, TPR.G33571, TPR.G25838, TPR.G20040, TPR.G9621, TPR.G36038, TPR.G25788, TPR.G28004, TPR.G25819, TPR.G29158, TPR.G10326, TPR.G31568, TPR.G40184, TPR.G29156, TPR.G7955, TPR.G23738,
TPR.G19166, TPR.G23155, TPR.G33554, TPR.G30521, TPR.G16064, TPR.G37260, TPR.G40183, TPR.G19653, TPR.G18144

Biotin biosynthesis (5):
TPR.G13757, TPR.G12273, TPR.G5323, TPR.G22343, TPR.G675

Pyridoxalphosphate biosynthesis (4):
TPR.G13337, TPR.G17696, TPR.G3482, TPR.G4575

Prenylquinone biosynthesis (18):
TPR.G6839, TPR.G12597, TPR.G12564, TPR.G26848, TPR.G30910, TPR.G29232, TPR.G37908, TPR.G23860, TPR.G3030, TPR.G10475, TPR.G34889, TPR.G22812, TPR.G5424, TPR.G24330, TPR.G38676, TPR.G38784, TPR.G35678, TPR.G35100

NAD/NADP biosynthesis (18):
TPR.G12996, TPR.G13467, TPR.G13758, TPR.G18245, TPR.G19077, TPR.G2266, TPR.G26868, TPR.G2863, TPR.G29240, TPR.G29797, TPR.G30568, TPR.G3395, TPR.G3413, TPR.G36891, TPR.G36912, TPR.G37491, TPR.G8445, TPR.G8592

MapMan bin: Coenzyme metabolism
Identifier: 7
Child terms with annotated genes: Coenzyme metabolism > molybdenum cofactor biosynthesis (8); Coenzyme metabolism > FMN/FAD biosynthesis (15); Coenzyme metabolism > iron-sulfur cluster assembly machinery (49); Coenzyme metabolism > tetrapyrrol biosynthesis (26); Coenzyme metabolism > chlorophyll metabolism (35); Coenzyme metabolism > phylloquinone biosynthesis (9); Coenzyme metabolism > lipoic acid biosynthesis (4); Coenzyme metabolism > thiamine pyrophosphate biosynthesis (6); Coenzyme metabolism > S-adenosyl methionine (SAM) cycle (7); Coenzyme metabolism > coenzyme A biosynthesis (11); Coenzyme metabolism > tetrahydrofolate metabolism (34); Coenzyme metabolism > biotin biosynthesis (5); Coenzyme metabolism > pyridoxalphosphate biosynthesis (4); Coenzyme metabolism > prenylquinone biosynthesis (18); Coenzyme metabolism > NAD/NADP biosynthesis (18)
